Nucleotide salvage pathway in Treponema vincentii F0403
Subsystem of AGORA2 Treponema vincentii F0403, a genome-scale metabolic model of Treponema vincentii F0403, version 2.01. It holds 4 reactions and 3 genes.

- Adenine + 5-Phospho-alpha-D-ribose 1-diphosphate → AMP + Diphosphate in the cytosol. Adenine Phosphoribosyltransferase (EC 2.4.2.7, 2.4.2.8), encoded by HMPREF1222_RS05020.
- Guanine + 5-Phospho-alpha-D-ribose 1-diphosphate → GMP + Diphosphate in the cytosol. Guanine Phosphoribosyltransferase (EC 2.4.2.22, 2.4.2.7, 2.4.2.8), encoded by HMPREF1222_RS02380.
- Hypoxanthine + 5-Phospho-alpha-D-ribose 1-diphosphate → IMP + Diphosphate in the cytosol. Hypoxanthine Phosphoribosyltransferase (Hypoxanthine) (EC 2.4.2.8), encoded by HMPREF1222_RS02380.
- 5-Phospho-alpha-D-ribose 1-diphosphate + uracil → Diphosphate + UMP in the cytosol. uracil phosphoribosyltransferase (EC 2.4.2.9), encoded by HMPREF1222_RS10000 and unknown gene.

Genes: HMPREF1222_RS05020, HMPREF1222_RS02380, HMPREF1222_RS10000